Organism: Daucus carota
Source: PlantRegMap
Method: promoter scan with the factor's binding motif, no further support

Genes with the motif in their promoter (486):
DCAR_009356, DCAR_021742, DCAR_017007, DCAR_012505, DCAR_017407, DCAR_019369, DCAR_002847, DCAR_004917, DCAR_002303, DCAR_028918, DCAR_028753, DCAR_005519, DCAR_025227, DCAR_002984, DCAR_023976, DCAR_018988, DCAR_027805, DCAR_002904, DCAR_027518, DCAR_011878, DCAR_003672, DCAR_031795, DCAR_015016, DCAR_001784, DCAR_012319,
DCAR_002098, DCAR_004092, DCAR_007958, DCAR_009134, DCAR_014682, DCAR_027314, DCAR_013873, DCAR_007912, DCAR_024091, DCAR_009538, DCAR_003014, DCAR_021522, DCAR_030880, DCAR_003858, DCAR_001218, DCAR_025641, DCAR_023171, DCAR_006891, DCAR_008496, DCAR_024201, DCAR_014971, DCAR_021077, DCAR_011040, DCAR_018101, DCAR_002712,
DCAR_003851, DCAR_018889, DCAR_009412, DCAR_014123, DCAR_031984, DCAR_012227, DCAR_023953, DCAR_018398, DCAR_008073, DCAR_015362, DCAR_020235, DCAR_009254, DCAR_031533, DCAR_015708, DCAR_022619, DCAR_003145, DCAR_007000, DCAR_028696, DCAR_014576, DCAR_029164, DCAR_018891, DCAR_004222, DCAR_022474, DCAR_004971, DCAR_022278,
DCAR_031883, DCAR_026275, DCAR_013071, DCAR_003015, DCAR_019460, DCAR_024293, DCAR_029684, DCAR_004074, DCAR_010154, DCAR_031490, DCAR_027378, DCAR_012751, DCAR_000730, DCAR_010964, DCAR_005333, DCAR_017658, DCAR_022616, DCAR_007323, DCAR_012281, DCAR_027675, DCAR_012498, DCAR_024948, DCAR_032354, DCAR_028295, DCAR_004210,
DCAR_004720, DCAR_007293, DCAR_001821, DCAR_020875, DCAR_030200, DCAR_012542, DCAR_004183, DCAR_031474, DCAR_031080, DCAR_029285, DCAR_008066, DCAR_004102, DCAR_018721, DCAR_015002, DCAR_024540, DCAR_027825, DCAR_023057, DCAR_022067, DCAR_028580, DCAR_022539, DCAR_008966, DCAR_001155, DCAR_023004, DCAR_030218, DCAR_009232,
DCAR_030981, DCAR_013621, DCAR_008910, DCAR_018269, DCAR_006753, DCAR_006735, DCAR_004906, DCAR_032515, DCAR_029938, DCAR_002782, DCAR_032352, DCAR_002607, DCAR_003931, DCAR_032161, DCAR_011038, DCAR_030064, DCAR_005998, DCAR_011623, DCAR_031394, DCAR_002144, DCAR_012097, DCAR_007300, DCAR_015680, DCAR_029471, DCAR_013368,
DCAR_009032, DCAR_017611, DCAR_018948, DCAR_027955, DCAR_007416, DCAR_008060, DCAR_003392, DCAR_019305, DCAR_008970, DCAR_011667, DCAR_003521, DCAR_013153, DCAR_017682, DCAR_029737, DCAR_009636, DCAR_009916, DCAR_027611, DCAR_005158, DCAR_004752, DCAR_002852, DCAR_028021, DCAR_017439, DCAR_032165, DCAR_025630, DCAR_009692,
DCAR_013413, DCAR_008092, DCAR_030303, DCAR_016894, DCAR_002597, DCAR_031741, DCAR_009557, DCAR_032513, DCAR_020455, DCAR_024584, DCAR_010743, DCAR_007383, DCAR_029809, DCAR_023924, DCAR_032338, DCAR_008590, DCAR_023363, DCAR_020124, DCAR_021051, DCAR_000928, DCAR_009209, DCAR_019808, DCAR_013081, DCAR_013699, DCAR_026252,
DCAR_017451, DCAR_030313, DCAR_005953, DCAR_005827, DCAR_005462, DCAR_005603, DCAR_003620, DCAR_024607, DCAR_009068, DCAR_023856, DCAR_023822, DCAR_023241, DCAR_023217, DCAR_005306, DCAR_019910, DCAR_009479, DCAR_006949, DCAR_012815, DCAR_002879, DCAR_011594, DCAR_029497, DCAR_011065, DCAR_019231, DCAR_003307, DCAR_022440,
DCAR_013007, DCAR_018907, DCAR_005692, DCAR_014848, DCAR_003666, DCAR_002848, DCAR_025906, DCAR_029212, DCAR_008173, DCAR_027879, DCAR_030862, DCAR_018079, DCAR_027369, DCAR_023579, DCAR_017659, DCAR_030882, DCAR_009050, DCAR_025695, DCAR_016013, DCAR_027250, DCAR_015205, DCAR_001188, DCAR_031508, DCAR_006149, DCAR_022493,
DCAR_007782, DCAR_026906, DCAR_030039, DCAR_023160, DCAR_009458, DCAR_025294, DCAR_006802, DCAR_012862, DCAR_016622, DCAR_015459, DCAR_024415, DCAR_021745, DCAR_031884, DCAR_015587, DCAR_024399, DCAR_022054, DCAR_016299, DCAR_014840, DCAR_016076, DCAR_021667, DCAR_002299, DCAR_025147, DCAR_020347, DCAR_004610, DCAR_009556,
DCAR_026567, DCAR_003140, DCAR_032491, DCAR_030382, DCAR_029268, DCAR_028970, DCAR_001096, DCAR_008988, DCAR_025305, DCAR_024880, DCAR_027591, DCAR_009171, DCAR_002932, DCAR_021078, DCAR_021784, DCAR_015711, DCAR_026054, DCAR_031666, DCAR_031072, DCAR_022903, DCAR_023419, DCAR_026122, DCAR_028116, DCAR_030070, DCAR_008404,
DCAR_024345, DCAR_021971, DCAR_023631, DCAR_008238, DCAR_011791, DCAR_031802, DCAR_027131, DCAR_015908, DCAR_028495, DCAR_015923, DCAR_029758, DCAR_010851, DCAR_032514, DCAR_023337, DCAR_023613, DCAR_027573, DCAR_001932, DCAR_005713, DCAR_026529, DCAR_022948, DCAR_010171, DCAR_027380, DCAR_006622, DCAR_004700, DCAR_025749,
DCAR_025638, DCAR_005259, DCAR_029837, DCAR_027929, DCAR_004778, DCAR_017498, DCAR_014271, DCAR_015426, DCAR_004225, DCAR_028700, DCAR_010188, DCAR_031480, DCAR_024036, DCAR_026809, DCAR_029522, DCAR_030911, DCAR_017779, DCAR_020350, DCAR_024258, DCAR_000977, DCAR_005459, DCAR_020796, DCAR_013414, DCAR_031034, DCAR_010660,
DCAR_016119, DCAR_011859, DCAR_009207, DCAR_000337, DCAR_017945, DCAR_028851, DCAR_009281, DCAR_029625, DCAR_013607, DCAR_010759, DCAR_005061, DCAR_031567, DCAR_021964, DCAR_011795, DCAR_005748, DCAR_029513, DCAR_031184, DCAR_001796, DCAR_003332, DCAR_023574, DCAR_029149, DCAR_019182, DCAR_008786, DCAR_002119, DCAR_008592,
DCAR_017515, DCAR_024037, DCAR_029642, DCAR_018071, DCAR_005405, DCAR_002968, DCAR_007939, DCAR_025587, DCAR_014719, DCAR_023442, DCAR_017820, DCAR_024909, DCAR_003029, DCAR_023353, DCAR_021529, DCAR_002409, DCAR_022461, DCAR_028625, DCAR_025632, DCAR_018890, DCAR_027870, DCAR_004388, DCAR_026062, DCAR_018311, DCAR_001836,
DCAR_001280, DCAR_005045, DCAR_027712, DCAR_014213, DCAR_005549, DCAR_017614, DCAR_014230, DCAR_018009, DCAR_015813, DCAR_003839, DCAR_012487, DCAR_001700, DCAR_011412, DCAR_000683, DCAR_019483, DCAR_014920, DCAR_029700, DCAR_006514, DCAR_030196, DCAR_002924, DCAR_009606, DCAR_026494, DCAR_007400, DCAR_003196, DCAR_020185,
DCAR_018407, DCAR_015121, DCAR_005029, DCAR_024777, DCAR_005075, DCAR_018631, DCAR_004685, DCAR_031829, DCAR_010057, DCAR_018706, DCAR_027965, DCAR_003484, DCAR_008460, DCAR_018380, DCAR_027486, DCAR_028965, DCAR_014469, DCAR_018975, DCAR_023397, DCAR_020141, DCAR_028675, DCAR_012621, DCAR_027100, DCAR_003461, DCAR_030941,
DCAR_026153, DCAR_007953, DCAR_013630, DCAR_012456, DCAR_020142, DCAR_015074, DCAR_026068, DCAR_014893, DCAR_021753, DCAR_003128, DCAR_028797, DCAR_006830, DCAR_017046, DCAR_020550, DCAR_028409, DCAR_010137, DCAR_000325, DCAR_010771, DCAR_012231, DCAR_027677, DCAR_006206, DCAR_005195, DCAR_028581, DCAR_031506, DCAR_020342,
DCAR_008118, DCAR_026625, DCAR_019711, DCAR_015013, DCAR_014945, DCAR_028345, DCAR_023093, DCAR_011858, DCAR_025398, DCAR_015989, DCAR_031500

Regulon: DCAR_010862 targets
